(R)-pantothenate biosynthesis in Vibrio agarilyticus

Class: Cofactor biosynthesis. Proteins placed by automatic annotation (unreviewed entries).

Sub-pathway: (R)-pantoate from 3-methyl-2-oxobutanoate
Step 1 of 2: 3-methyl-2-oxobutanoate hydroxymethyltransferase (EC 2.1.2.11). Genes: panB (HGP28_07645, A0A7X8TR99)
  (6R)-5,10-methylene-5,6,7,8-tetrahydrofolate + 3-methyl-2-oxobutanoate + H2O = 2-dehydropantoate + (6S)-5,6,7,8-tetrahydrofolate [RHEA:11824]
Step 2 of 2: 2-dehydropantoate 2-reductase (EC 1.1.1.169). Genes: HGP28_09465 (A0A7X8TQS2)
  (R)-pantoate + NADP(+) = 2-dehydropantoate + NADPH + H(+) [RHEA:16233]

Sub-pathway: (R)-pantothenate from (R)-pantoate and beta-alanine
Step 1 of 1: pantoate--beta-alanine ligase (AMP-forming) (EC 6.3.2.1). Genes: panC (HGP28_07650, A0A7X8TQB1)
  (R)-pantoate + beta-alanine + ATP = (R)-pantothenate + AMP + diphosphate + H(+) [RHEA:10912]
